L-proline biosynthesis in Oceanibaculum indicum P24

Class: Amino-acid biosynthesis. Proteins placed by automatic annotation (unreviewed entries).

Sub-pathway: L-glutamate 5-semialdehyde from L-glutamate
Step 1 of 2: glutamate 5-kinase (EC 2.7.2.11). Genes: proB (P24_17538, K2IEJ5)
  L-glutamate + ATP = L-glutamyl 5-phosphate + ADP [RHEA:14877]
Step 2 of 2: glutamate-5-semialdehyde dehydrogenase (EC 1.2.1.41). Genes: proA (P24_17533, K2JTF7)
  L-glutamate 5-semialdehyde + phosphate + NADP(+) = L-glutamyl 5-phosphate + NADPH + H(+) [RHEA:19541]

Sub-pathway: L-proline from L-glutamate 5-semialdehyde
Step 1 of 1: pyrroline-5-carboxylate reductase (EC 1.5.1.2). Genes: proC (P24_11807, K2JI13)
  L-proline + NADP(+) = (S)-1-pyrroline-5-carboxylate + NADPH + 2 H(+) [RHEA:14109]
  L-proline + NAD(+) = (S)-1-pyrroline-5-carboxylate + NADH + 2 H(+) [RHEA:14105]
